A KEGG organism pathway
Organism: Chlamydia crocodili (Prokaryotes > Bacteria > Chlamydiota > Chlamydia)
The steps and any description are KEGG's general ones. This genome's genes are matched to them by orthology.
Only part of this genome's gene assignments is listed here.

Reactions
- Dephospho-CoA => CoA. ATP + Dephospho-CoA <=> ADP + CoA (R00130, EC 2.7.1.24). Catalysed by dephospho-CoA kinase: H9Q19_03085.
- CoA + Apo-[acyl-carrier protein] => Acyl-carrier protein + Adenosine 3',5'-bisphosphate. CoA + Apo-[acyl-carrier protein] <=> Adenosine 3',5'-bisphosphate + Acyl-carrier protein (R01625, EC 2.7.8.7). Catalysed by holo-[acyl-carrier protein] synthase: H9Q19_04835.

The pathway described above: Pantothenate and CoA biosynthesis - Chlamydia crocodili
KEGG pathway ccrd00770
Class: Metabolism > Metabolism of cofactors and vitamins
